# Fructose and mannose metabolism - Clostridium chauvoei
KEGG pathway cchv00051
Organism: Clostridium chauvoei (Prokaryotes > Bacteria > Clostridia > Clostridium)
Derived from the reference map by orthology, which does not show that the pathway is active here.
Class: Metabolism > Carbohydrate metabolism

GDP-L-Fuc biosynthesis, GDP-Man => GDP-L-Fuc (module M01016, complete in this genome)
1) GDP-mannose => GDP-4-dehydro-6-deoxy-D-mannose. GDP-mannose <=> GDP-4-dehydro-6-deoxy-D-mannose + H2O (R00888, EC 4.2.1.47). Catalysed by GDPmannose 4,6-dehydratase: BTM20_02985.
2) GDP-4-dehydro-6-deoxy-D-mannose => GDP-L-fucose. GDP-L-fucose + NADP+ <=> GDP-4-dehydro-6-deoxy-D-mannose + NADPH + H+ (R05692, EC 1.1.1.271). Catalysed by GDP-L-fucose synthase: BTM20_02995.

GDP-Man biosynthesis, Fru-6P => GDP-Man (module M01000, partly present)
1) D-Fructose 6-phosphate <=> D-Mannose 6-phosphate. D-Mannose 6-phosphate <=> D-Fructose 6-phosphate (R00772, EC 5.3.1.8). Catalysed by mannose-6-phosphate isomerase: BTM20_02735.
2) D-Mannose 6-phosphate <=> D-Mannose 1-phosphate. Reaction R01818. No gene is listed for this step.
3) D-Mannose 1-phosphate => GDP-mannose. GTP + D-Mannose 1-phosphate <=> Diphosphate + GDP-mannose (R00885, EC 2.7.7.13). Catalysed by mannose-1-phosphate guanylyltransferase: BTM20_02975, BTM20_12735.

Further reactions
D-Fructose => D-Fructose 6-phosphate. ATP + D-Fructose <=> ADP + D-Fructose 6-phosphate (R00760, EC 2.7.1.4). Catalysed by fructokinase: BTM20_09920.
D-Fructose 6-phosphate => D-Fructose 1,6-bisphosphate. ATP + D-Fructose 6-phosphate <=> ADP + D-Fructose 1,6-bisphosphate (R00756, EC 2.7.1.11). Catalysed by 6-phosphofructokinase 1: BTM20_02115; ATP-dependent phosphofructokinase / diphosphate-dependent phosphofructokinase: BTM20_04755, BTM20_09110.
D-Fructose 6-phosphate <=> D-Fructose 1,6-bisphosphate. Diphosphate + D-Fructose 6-phosphate <=> Orthophosphate + D-Fructose 1,6-bisphosphate (R00764, EC 2.7.1.90). Catalysed by ATP-dependent phosphofructokinase / diphosphate-dependent phosphofructokinase: BTM20_04755, BTM20_09110.
D-Fructose 1,6-bisphosphate <=> D-Glyceraldehyde 3-phosphate. D-Fructose 1,6-bisphosphate <=> Glycerone phosphate + D-Glyceraldehyde 3-phosphate (R01068, EC 4.1.2.13). Catalysed by fructose-bisphosphate aldolase, class II: BTM20_10865.
D-Glyceraldehyde 3-phosphate <=> Glycerone phosphate (R01015, EC 5.3.1.1). Catalysed by triosephosphate isomerase (TIM): BTM20_11345.
D-Fructose 1-phosphate <=> Glycerone phosphate + D-Glyceraldehyde (R02568, EC 4.1.2.13). Catalysed by fructose-bisphosphate aldolase, class II: BTM20_10865.
L-Rhamnulose => L-Rhamnulose 1-phosphate. ATP + L-Rhamnulose <=> ADP + L-Rhamnulose 1-phosphate (R03014, EC 2.7.1.5). Catalysed by rhamnulokinase: BTM20_07250.
D-Sorbitol <=> D-Fructose. D-Sorbitol + NAD+ <=> D-Fructose + NADH + H+ (R00875, EC 1.1.1.14). Catalysed by L-iditol 2-dehydrogenase: BTM20_07300.
L-Fucose <=> L-Fuculose (R03163, EC 5.3.1.25, 5.3.1.3). Catalysed by L-fucose/D-arabinose isomerase: BTM20_07245.
L-Fuculose 1-phosphate => (S)-Lactaldehyde + Glycerone phosphate. L-Fuculose 1-phosphate <=> Glycerone phosphate + (S)-Lactaldehyde (R02262, EC 4.1.2.17). Catalysed by L-fuculose-phosphate aldolase: BTM20_07260.
D-Allose 6-phosphate <=> D-Allulose 6-phosphate (R09030, EC 5.3.1.6). Catalysed by ribose 5-phosphate isomerase B: BTM20_12140.

Modules complete in this genome
GDP-L-Fuc biosynthesis, GDP-Man => GDP-L-Fuc (M01016)
